Cobalamine/B12 biosynthesis in Seonamhaeicola S2-3

Genome GCF_001971785.1 (Bacteroidota); 2 of 24 orthologous groups present.

- CysG, Uroporphyrinogen-III C-methyltransferase (COG0007; EC 2.1.1.107): BWZ22_RS09440 (WP_076699598.1, 254 aa)
- PduO, Cob(II)alamin adenosyltransferase (COG2096; EC 2.5.1.17): BWZ22_RS01635 (WP_076697595.1, 190 aa)
Not found in this genome: CobF (COG2243), CobJ (COG1010), CobM (COG2875), CobK (COG2099), CobL (COG2241), CobL (COG2242), CobH (COG2082), CobB (COG1797), CobN (COG1429), CobT2 (COG4547), BtuR (COG2109), CobQ (COG1492), CbiB (COG1270), CobY (COG2266), CobU (COG2087), CobS (COG0368), CbiK (COG4822), SirB (COG2138), CbiG (COG2073), CbiD (COG1903), CobT (COG2038), CbiZ (COG1865)
